EMBL GEMs Legionella clemsonensis CDC D5610: Aromatic Compound degradation
Organism: Legionella clemsonensis CDC D5610
9 reactions and 1 gene.
The model file names no subsystems; reactions are grouped by the subsystem or pathway that their identifiers have in BiGG, VMH, KEGG or MetaCyc, so a group may be only a fragment of its pathway.

reaction | equation | compartment | EC | gene rule | PMID
Benzaldehyde dehydrogenase | H2O + NAD+ + Benzaldehyde → 2 H+ + NADH + Benzoate | cytosol | 1.2.1.29 | WP_094091426.1 | -
Succinyl:benzoate CoA transferase | 4 H+ + Succinyl-CoA + Benzoate ⇌ Succinate + Benzoyl-CoA | cytosol | - | - | -
Benzoylsuccinyl-CoA thiolase | CoA + 4 H+ + O-Succinylbenzoyl-CoA ⇌ Succinyl-CoA + Benzoyl-CoA | cytosol | - | - | -
Benzylsuccinate CoA-transferase | Succinyl-CoA + Benzylsuccinate ⇌ Succinate + Benzylsuccinyl-CoA | cytosol | 2.8.3.15 | - | -
Benzylsuccinyl-CoA dehydrogenase | FADH2 + E-Phenylitaconyl-CoA → FAD + Benzylsuccinyl-CoA | cytosol | - | - | -
Benzylsuccinate synthase | Fumarate + Toluene ⇌ Benzylsuccinate | cytosol | 4.1.99.11 | - | -
Phenylitaconyl-CoA hydratase | H2O + E-Phenylitaconyl-CoA ⇌ (Hydroxymethylphenyl)succinyl-CoA | cytosol | 4.2.1.- | - | -
2-[hydroxy(phenyl)methyl]-succinyl-CoA dehydrogenase | NAD+ + (Hydroxymethylphenyl)succinyl-CoA ⇌ H+ + NADH + O-Succinylbenzoyl-CoA | cytosol | - | - | -
VNDH 2 | H2O + NAD+ + 4-Hydroxybenzaldehyde → 4-Hydroxybenzoate + 2 H+ + NADH | cytosol | 1.2.1.64 | WP_094091426.1 | -